XMP biosynthesis via de novo pathway in Phanerochaete carnosa HHB-10118-sp

Class: Purine metabolism. Proteins placed by automatic annotation (unreviewed entries).

Sub-pathway: XMP from IMP
Step 1 of 1: IMP dehydrogenase (EC 1.1.1.205). Genes: PHACADRAFT_249051 (K5WIJ8)
  IMP + NAD(+) + H2O = XMP + NADH + H(+) [RHEA:11708]
